Pathway: Vitamin B6 metabolism - Nocardioides faecalis
KEGG pathway nfc00750
Organism: Nocardioides faecalis (Prokaryotes > Bacteria > Actinomycetota > Nocardioides)
Projected from a reference pathway through KEGG orthologs, so not all of it need apply to this organism.
Class: Metabolism > Metabolism of cofactors and vitamins

[Reactions]
2-Oxo-3-hydroxy-4-phosphobutanoate <=> O-Phospho-4-hydroxy-L-threonine. O-Phospho-4-hydroxy-L-threonine + 2-Oxoglutarate <=> 2-Oxo-3-hydroxy-4-phosphobutanoate + L-Glutamate (R05085, EC 2.6.1.52). Catalysed by phosphoserine aminotransferase: KG111_02435.
Pyridoxine phosphate => Pyridoxal phosphate. Pyridoxine phosphate + Oxygen <=> Hydrogen peroxide + Pyridoxal phosphate (R00278, EC 1.4.3.5). Catalysed by pyridoxamine 5'-phosphate oxidase: pdxH (KG111_02485).
D-Ribose 5-phosphate + D-Glyceraldehyde 3-phosphate + L-Glutamine => Pyridoxal phosphate. D-Ribose 5-phosphate + D-Glyceraldehyde 3-phosphate + L-Glutamine <=> Pyridoxal phosphate + L-Glutamate + 3 H2O + Orthophosphate (R10089, EC 4.3.3.6). Catalysed by pyridoxal 5'-phosphate synthase pdxS subunit: pdxS (KG111_07925); pyridoxal 5'-phosphate synthase pdxT subunit: pdxT (KG111_07930).
O-Phospho-4-hydroxy-L-threonine => 4-Hydroxy-L-threonine. O-Phospho-4-hydroxy-L-threonine + H2O <=> 4-Hydroxy-L-threonine + Orthophosphate (R05086, EC 4.2.3.1). Catalysed by threonine synthase: KG111_03530, KG111_11580.
Pyridoxal => Pyridoxal phosphate. ATP + Pyridoxal <=> ADP + Pyridoxal phosphate (R00174, EC 2.7.1.35). Catalysed by pyridoxine kinase: pdxY (KG111_03450).
Pyridoxine <=> Pyridoxal. Pyridoxine + Oxygen <=> Pyridoxal + Hydrogen peroxide (R01711, EC 1.4.3.5). Catalysed by pyridoxamine 5'-phosphate oxidase: pdxH.
Pyridoxine => Pyridoxine phosphate. ATP + Pyridoxine <=> ADP + Pyridoxine phosphate (R01909, EC 2.7.1.35). Catalysed by pyridoxine kinase: pdxY.
Pyridoxamine phosphate => Pyridoxal phosphate. Pyridoxamine phosphate + H2O + Oxygen <=> Pyridoxal phosphate + Ammonia + Hydrogen peroxide (R00277, EC 1.4.3.5). Catalysed by pyridoxamine 5'-phosphate oxidase: pdxH.
Pyridoxamine <=> Pyridoxal. Pyridoxamine + H2O + Oxygen <=> Pyridoxal + Ammonia + Hydrogen peroxide (R01710, EC 1.4.3.5). Catalysed by pyridoxamine 5'-phosphate oxidase: pdxH.
Pyridoxamine => Pyridoxamine phosphate. ATP + Pyridoxamine <=> ADP + Pyridoxamine phosphate (R02493, EC 2.7.1.35). Catalysed by pyridoxine kinase: pdxY.

[Modules complete in this genome]
Pyridoxal phosphate biosynthesis, R5P + glyceraldehyde-3P + glutamine => pyridoxal-P (M00916)
